Pyrimidine biosynthesis in Solidesulfovibrio magneticus RS-1

Genome GCF_000010665.1 (Thermodesulfobacteriota); 9 of 10 orthologous groups present.

- PyrB, Asparta (COG0540; Hte carbamoyltransferase, catalytic subunit): DMR_RS00360 (WP_012749656.1, 313 aa)
- AllB, Dihydroorotase (COG0044; EC 3.5.2.3): DMR_RS00355 (WP_012749655.1, 431 aa)
  (S)-dihydroorotate + H2O = N-carbamoyl-L-aspartate + H(+)
- PyrD, Dihydroorotate dehydrogenase (COG0167; EC 1.3.5.2): DMR_RS07560 (WP_015860321.1, 306 aa)
  (S)-dihydroorotate + a quinone = orotate + a quinol
- PyrE, Orotate phosphoribosyltransferase (COG0461; EC 2.4.2.10): DMR_RS10500 (WP_015860881.1, 200 aa), DMR_RS21850 (WP_015863227.1, 197 aa)
  orotidine 5'-phosphate + diphosphate = orotate + 5-phospho-alpha-D-ribose 1-diphosphate
- PyrF, Orotidine-5'-phosphate decarboxylase (COG0284; EC 4.1.1.23): DMR_RS20400 (WP_043601260.1, 228 aa)
  orotidine 5'-phosphate + H(+) = UMP + CO2
- Adk, Adenylate kinase (COG0563; EC 2.7.4.3): DMR_RS07625 (WP_015860333.1, 223 aa)
  AMP + ATP = 2 ADP
- PyrH, Uridylate kinase (COG0528; EC 2.7.4.22): DMR_RS17760 (WP_006919013.1, 240 aa), DMR_RS20705 (WP_043601289.1, 284 aa)
  UMP + ATP = UDP + ADP
- Ndk, Nucleoside diphosphate kinase (COG0105; EC 2.7.4.6): DMR_RS07995 (WP_006921020.1, 138 aa)
  (1) a ribonucleoside 5'-diphosphate + ATP = a ribonucleoside 5'-triphosphate + ADP. (2) a 2'-deoxyribonucleoside 5'-diphosphate + ATP = a 2'-deoxyribonucleoside 5'-triphosphate + ADP
- PyrG, CTP synthase (UTP-ammonia lyase) (COG0504; EC 6.3.4.2): DMR_RS12380 (WP_043600621.1, 543 aa)
  UTP + L-glutamine + ATP + H2O = CTP + L-glutamate + ADP + phosphate + 2 H(+)
Not found in this genome: PyrC (COG0418)
